phaeogem Pelvetia canaliculata: L-lysine degradation XI (mammalian)
Organism: Pelvetia canaliculata
4 reactions and 10 genes.

1. N6-(L-1,3-Dicarboxypropyl)-L-lysine:NADP+ oxidoreductase
   L-lysine + 2-oxoglutarate + NADPH + H+ → H2O + L-saccharopine + NADP+  (cytosol)
   Genes: P_canaliculata_contig19_9576_1 and P_canaliculata_contig1969_9864_1

2. N6-(L-1,3-Dicarboxypropyl)-L-lysine:NAD+ oxidoreductase
   L-saccharopine + H2O + NAD+ → L-glutamate + NADH + (S)-2-amino-6-oxohexanoate + H+  (cytosol)
   Genes: (P_canaliculata_contig19_9576_1 and P_canaliculata_contig1969_9864_1) or (P_canaliculata_contig5975_19192_1 and P_canaliculata_contig153856_6760_1 and P_canaliculata_contig8680_22512_1 and P_canaliculata_contig36_14925_1)

3. L-aminoadipate-semialdehyde dehydrogenase
   (S)-2-amino-6-oxohexanoate + NAD(P)+ + H2O → L-2-aminoadipate + NAD(P)H + 2 H+  (cytosol)
   Genes: P_canaliculata_contig43_16405_1

4. L-2-Aminoadipate:2-oxoglutarate aminotransferase
   L-2-aminoadipate + 2-oxoglutarate ⇌ L-glutamate + 2-oxoadipate  (cytosol)
   Genes: (P_canaliculata_contig45259_16866_1 and P_canaliculata_contig716_20706_1) or (P_canaliculata_contig23060_11220_1)